A KEGG organism pathway
Organism: Allofrancisella inopinata (Prokaryotes > Bacteria > other Gammaproteobacteria > Allofrancisella)
The steps and any description are KEGG's general ones. This genome's genes are matched to them by orthology.

Reactions
* L-Tyrosine <=> 3-(4-Hydroxyphenyl)pyruvate. L-Tyrosine + 2-Oxoglutarate <=> 3-(4-Hydroxyphenyl)pyruvate + L-Glutamate (R00734, EC 2.6.1.1). Catalysed by aspartate aminotransferase: E4K63_04875, E4K63_05470.
* Succinate semialdehyde => Succinate. Succinate semialdehyde + NAD+ + H2O <=> Succinate + NADH + H+ (R00713, EC 1.2.1.16). Catalysed by succinate-semialdehyde dehydrogenase / glutarate-semialdehyde dehydrogenase: E4K63_07510.
* Succinate semialdehyde => Succinate. Succinate semialdehyde + NADP+ + H2O <=> Succinate + NADPH + H+ (R00714, EC 1.2.1.16, 1.2.1.79). Catalysed by succinate-semialdehyde dehydrogenase / glutarate-semialdehyde dehydrogenase: E4K63_07510.

This pathway is Tyrosine metabolism - Allofrancisella inopinata.
KEGG pathway aii00350
Class: Metabolism > Amino acid metabolism
